FAD biosynthesis in Edwardsiella tarda FL6-60

Class: Cofactor biosynthesis. Proteins placed by automatic annotation (unreviewed entries).

Sub-pathway: FAD from FMN
Step 1 of 1: FAD synthase (EC 2.7.7.2); riboflavin kinase (EC 2.7.1.26). Genes: ETAF_0529 (A0A0H3DMV2)
  FMN + ATP + H(+) = FAD + diphosphate [RHEA:17237]
  riboflavin + ATP = FMN + ADP + H(+) [RHEA:14357]
